# Chloroalkane and chloroalkene degradation - Sedimentibacter sp. zth1
KEGG pathway sedz00625
Organism: Sedimentibacter sp. zth1 (Prokaryotes > Bacteria > other Bacillota > Sedimentibacter)
The steps and any description are KEGG's general ones. This genome's genes are matched to them by orthology.
Class: Metabolism > Xenobiotics biodegradation and metabolism

## Reactions
Chloroacetaldehyde => Chloroacetic acid. Chloroacetaldehyde + NAD+ + H2O <=> Chloroacetic acid + NADH + H+ (R05286, EC 1.2.1.3). Catalysed by aldehyde dehydrogenase (NAD+): JYG23_12695.
trans-3-Chloroallyl aldehyde => trans-3-Chloroacrylic acid. trans-3-Chloroallyl aldehyde + H2O <=> trans-3-Chloroacrylic acid + 2 H+ (R05237, EC 1.2.1.3). Catalysed by aldehyde dehydrogenase (NAD+): JYG23_12695.
cis-3-Chloroallyl aldehyde => cis-3-Chloroacrylic acid. cis-3-Chloroallyl aldehyde + H2O <=> cis-3-Chloroacrylic acid + 2 H+ (R05238, EC 1.2.1.3). Catalysed by aldehyde dehydrogenase (NAD+): JYG23_12695.
